L-proline biosynthesis in Affinirhizobium rhizoryzae

Class: Amino-acid biosynthesis. Proteins placed by automatic annotation (unreviewed entries).

Sub-pathway: L-glutamate 5-semialdehyde from L-glutamate
Step 1 of 2: glutamate 5-kinase (EC 2.7.2.11). Genes: proB (GGQ72_003943, A0A7W6PSU7)
  L-glutamate + ATP = L-glutamyl 5-phosphate + ADP [RHEA:14877]
Step 2 of 2: glutamate-5-semialdehyde dehydrogenase (EC 1.2.1.41). Genes: proA (GGQ72_003942, A0A7W6PSA6)
  L-glutamate 5-semialdehyde + phosphate + NADP(+) = L-glutamyl 5-phosphate + NADPH + H(+) [RHEA:19541]

Sub-pathway: L-proline from L-glutamate 5-semialdehyde
Step 1 of 1: pyrroline-5-carboxylate reductase (EC 1.5.1.2). Genes: proC (GGQ72_000181, A0A7W6LEE2)
  L-proline + NADP(+) = (S)-1-pyrroline-5-carboxylate + NADPH + 2 H(+) [RHEA:14109]
  L-proline + NAD(+) = (S)-1-pyrroline-5-carboxylate + NADH + 2 H(+) [RHEA:14105]
